Gluconeogenesis in Natronomonas pharaonis DSM 2160

Class: Carbohydrate biosynthesis. Proteins placed by automatic annotation (unreviewed entries).

Member: pyruvate, water dikinase (EC 2.7.9.2). Genes: ppsA (NP_1196A, A0A1U7EUM2)
  pyruvate + ATP + H2O = phosphoenolpyruvate + AMP + phosphate + 2 H(+) [RHEA:11364]
Member: triose-phosphate isomerase (EC 5.3.1.1). Genes: tpiA1 (NP_2182A, A0A1U7EVU7)
  D-glyceraldehyde 3-phosphate = dihydroxyacetone phosphate [RHEA:18585]
